Pathway: Lysine biosynthesis - Bradyrhizobium diazoefficiens USDA 110
KEGG pathway bja00300
Organism: Bradyrhizobium diazoefficiens USDA 110 (Prokaryotes > Bacteria > Alphaproteobacteria > Bradyrhizobium)
Genes are placed on KEGG's reference pathway by orthology. The organism may not use every step.
Class: Metabolism > Amino acid metabolism

## Lysine biosynthesis, succinyl-DAP pathway, aspartate => lysine (module M00016, complete in this genome)
1) L-Aspartate => 4-Phospho-L-aspartate. ATP + L-Aspartate <=> ADP + 4-Phospho-L-aspartate (R00480, EC 2.7.2.4). Catalysed by aspartate kinase: lysC (blr0216).
2) 4-Phospho-L-aspartate => L-Aspartate 4-semialdehyde. L-Aspartate 4-semialdehyde + Orthophosphate + NADP+ <=> 4-Phospho-L-aspartate + NADPH + H+ (R02291, EC 1.2.1.11). Catalysed by aspartate-semialdehyde dehydrogenase: asd (blr4687), asd (bll0501).
3) L-Aspartate 4-semialdehyde => (2S,4S)-4-Hydroxy-2,3,4,5-tetrahydrodipicolinate. L-Aspartate 4-semialdehyde + Pyruvate <=> (2S,4S)-4-Hydroxy-2,3,4,5-tetrahydrodipicolinate + H2O (R10147, EC 4.3.3.7). Catalysed by 4-hydroxy-tetrahydrodipicolinate synthase: dapA (blr6784), dapA (bll5072), bll7272, bll5331, blr3302, blr3307, blr7382, bll7969, blr3884, blr3312.
4) (2S,4S)-4-Hydroxy-2,3,4,5-tetrahydrodipicolinate => 2,3,4,5-Tetrahydrodipicolinate. 2,3,4,5-Tetrahydrodipicolinate + NAD+ + H2O <=> (2S,4S)-4-Hydroxy-2,3,4,5-tetrahydrodipicolinate + NADH + H+ (R04198, EC 1.17.1.8). Catalysed by 4-hydroxy-tetrahydrodipicolinate reductase: dapB (blr0685). Alternatively: 2,3,4,5-Tetrahydrodipicolinate + NADP+ + H2O <=> (2S,4S)-4-Hydroxy-2,3,4,5-tetrahydrodipicolinate + NADPH + H+ (R04199, EC 1.17.1.8). Catalysed by 4-hydroxy-tetrahydrodipicolinate reductase: dapB.
5) 2,3,4,5-Tetrahydrodipicolinate => N-Succinyl-2-L-amino-6-oxoheptanedioate. Succinyl-CoA + 2,3,4,5-Tetrahydrodipicolinate + H2O <=> CoA + N-Succinyl-2-L-amino-6-oxoheptanedioate (R04365, EC 2.3.1.117). Catalysed by 2,3,4,5-tetrahydropyridine-2,6-dicarboxylate N-succinyltransferase: dapD (blr8104).
6) N-Succinyl-2-L-amino-6-oxoheptanedioate <=> N-Succinyl-LL-2,6-diaminoheptanedioate. N-Succinyl-LL-2,6-diaminoheptanedioate + 2-Oxoglutarate <=> N-Succinyl-2-L-amino-6-oxoheptanedioate + L-Glutamate (R04475, EC 2.6.1.17). Catalysed by acetylornithine/N-succinyldiaminopimelate aminotransferase: argD (blr1098), argD (blr4582); N-succinyldiaminopimelate aminotransferase: blr0615, blr3805.
7) N-Succinyl-LL-2,6-diaminoheptanedioate => LL-2,6-Diaminoheptanedioate. N-Succinyl-LL-2,6-diaminoheptanedioate + H2O <=> Succinate + LL-2,6-Diaminoheptanedioate (R02734, EC 3.5.1.18). Catalysed by succinyl-diaminopimelate desuccinylase: dapE (blr8106).
8) LL-2,6-Diaminoheptanedioate <=> meso-2,6-Diaminoheptanedioate (R02735, EC 5.1.1.7). Catalysed by diaminopimelate epimerase: dapF (bll0477).
9) meso-2,6-Diaminoheptanedioate => L-Lysine. meso-2,6-Diaminoheptanedioate <=> L-Lysine + CO2 (R00451, EC 4.1.1.20). Catalysed by diaminopimelate decarboxylase: lysA (blr1383).

## Further reactions
- 2-Oxoadipate <=> L-2-Aminoadipate. L-2-Aminoadipate + 2-Oxoglutarate <=> 2-Oxoadipate + L-Glutamate (R01939, EC 2.6.1.39). Catalysed by 2-aminoadipate transaminase: bll2612, blr2136.
- meso-2,6-Diaminoheptanedioate => UDP-N-acetylmuramoyl-L-alanyl-gamma-D-glutamyl-meso-2,6-diaminopimelate. ATP + UDP-N-acetylmuramoyl-L-alanyl-D-glutamate + meso-2,6-Diaminoheptanedioate <=> ADP + Orthophosphate + UDP-N-acetylmuramoyl-L-alanyl-gamma-D-glutamyl-meso-2,6-diaminopimelate (R02788, EC 6.3.2.13). Catalysed by UDP-N-acetylmuramoyl-L-alanyl-D-glutamate--2,6-diaminopimelate ligase: murE (bll6607).
- UDP-N-acetylmuramoyl-L-alanyl-gamma-D-glutamyl-meso-2,6-diaminopimelate => UDP-N-acetylmuramoyl-L-alanyl-D-glutamyl-6-carboxy-L-lysyl-D-alanyl-D-alanine. ATP + UDP-N-acetylmuramoyl-L-alanyl-gamma-D-glutamyl-meso-2,6-diaminopimelate + D-Alanyl-D-alanine <=> ADP + Orthophosphate + UDP-N-acetylmuramoyl-L-alanyl-D-glutamyl-6-carboxy-L-lysyl-D-alanyl-D-alanine (R04617, EC 6.3.2.10). Catalysed by UDP-N-acetylmuramoyl-tripeptide--D-alanyl-D-alanine ligase: bll6606.
- L-Homoserine <=> L-Aspartate 4-semialdehyde. L-Homoserine + NAD+ <=> L-Aspartate 4-semialdehyde + NADH + H+ (R01773, EC 1.1.1.3). Catalysed by homoserine dehydrogenase: hom (blr4362).
- L-Homoserine <=> L-Aspartate 4-semialdehyde. L-Homoserine + NADP+ <=> L-Aspartate 4-semialdehyde + NADPH + H+ (R01775, EC 1.1.1.3). Catalysed by homoserine dehydrogenase: hom.

## Modules complete in this genome
- Lysine biosynthesis, succinyl-DAP pathway, aspartate => lysine (M00016)
